# Vesicle trafficking > regulation of membrane tethering and fusion > RAB-GTPase activities > B-class RAB GTPase

Organism: Galdieria sulphuraria
Source: MapMan bin assignment (Mercator4 X4, Ensembl Plants 39)

Genes assigned to this bin (1):
- Gasu_47510 (Rab family, other)

Identifier: 22.9.1.2
Parent bin: Vesicle trafficking > regulation of membrane tethering and fusion > RAB-GTPase activities
